Pectin degradation in Acaromyces ingoldii

Class: Glycan metabolism. Proteins placed by automatic annotation (unreviewed entries).

Sub-pathway: 2-dehydro-3-deoxy-D-gluconate from pectin
Step 1 of 5: pectinesterase (EC 3.1.1.11). Genes: FA10DRAFT_269826 (A0A316YCP1), FA10DRAFT_292969 (A0A316YT36)
  [(1->4)-alpha-D-galacturonosyl methyl ester](n) + n H2O = [(1->4)-alpha-D-galacturonosyl](n) + n methanol + n H(+) [RHEA:22380]
